# Valine, leucine and isoleucine biosynthesis - Qipengyuania profunda
KEGG pathway qpr00290
Organism: Qipengyuania profunda (Prokaryotes > Bacteria > Alphaproteobacteria > Qipengyuania)
Derived from the reference map by orthology, which does not show that the pathway is active here.
Class: Metabolism > Amino acid metabolism

[Valine/isoleucine biosynthesis, pyruvate => valine / 2-oxobutanoate => isoleucine (module M00019, complete in this genome)]
1) Pyruvate => (S)-2-Acetolactate. (S)-2-Acetolactate + CO2 <=> 2 Pyruvate (R00226, EC 2.2.1.6). Catalysed by acetolactate synthase I/II/III large subunit: SD421_01415, SD421_08135, ilvB (SD421_11445), SD421_12330; acetolactate synthase I/III small subunit: ilvN (SD421_11455).
2) (S)-2-Acetolactate <=> 3-Hydroxy-3-methyl-2-oxobutanoic acid (R05071, EC 1.1.1.86). Catalysed by ketol-acid reductoisomerase: ilvC (SD421_11460).
3) 3-Hydroxy-3-methyl-2-oxobutanoic acid <=> (R)-2,3-Dihydroxy-3-methylbutanoate. (R)-2,3-Dihydroxy-3-methylbutanoate + NADP+ <=> 3-Hydroxy-3-methyl-2-oxobutanoic acid + NADPH + H+ (R04440, EC 1.1.1.86). Catalysed by ketol-acid reductoisomerase: ilvC.
- Alternative to steps 2-3: (S)-2-Acetolactate => (R)-2,3-Dihydroxy-3-methylbutanoate. (R)-2,3-Dihydroxy-3-methylbutanoate + NADP+ <=> (S)-2-Acetolactate + NADPH + H+ (R04439, EC 1.1.1.86). Catalysed by ketol-acid reductoisomerase: ilvC.
4) (R)-2,3-Dihydroxy-3-methylbutanoate => 3-Methyl-2-oxobutanoic acid. (R)-2,3-Dihydroxy-3-methylbutanoate <=> 3-Methyl-2-oxobutanoic acid + H2O (R04441, EC 4.2.1.9). Catalysed by dihydroxy-acid dehydratase: ilvD (SD421_10105).
5) 3-Methyl-2-oxobutanoic acid => L-Valine. L-Valine + 2-Oxoglutarate <=> 3-Methyl-2-oxobutanoic acid + L-Glutamate (R01214, EC 2.6.1.42). Catalysed by branched-chain amino acid aminotransferase: SD421_12145.
6) New starting compound: 2-Oxobutanoate => (S)-2-Aceto-2-hydroxybutanoate. Pyruvate + 2-Oxobutanoate <=> (S)-2-Aceto-2-hydroxybutanoate + CO2 (R08648, EC 2.2.1.6). Catalysed by acetolactate synthase I/II/III large subunit: SD421_01415, SD421_08135, ilvB, SD421_12330; acetolactate synthase I/III small subunit: ilvN.
7) (S)-2-Aceto-2-hydroxybutanoate <=> (R)-3-Hydroxy-3-methyl-2-oxopentanoate (R05069, EC 1.1.1.86). Catalysed by ketol-acid reductoisomerase: ilvC.
8) (R)-3-Hydroxy-3-methyl-2-oxopentanoate <=> (R)-2,3-Dihydroxy-3-methylpentanoate. (R)-2,3-Dihydroxy-3-methylpentanoate + NADP+ <=> (R)-3-Hydroxy-3-methyl-2-oxopentanoate + NADPH + H+ (R05068, EC 1.1.1.86). Catalysed by ketol-acid reductoisomerase: ilvC.
9) (R)-2,3-Dihydroxy-3-methylpentanoate => (S)-3-Methyl-2-oxopentanoic acid. (R)-2,3-Dihydroxy-3-methylpentanoate <=> (S)-3-Methyl-2-oxopentanoic acid + H2O (R05070, EC 4.2.1.9). Catalysed by dihydroxy-acid dehydratase: ilvD.
10) (S)-3-Methyl-2-oxopentanoic acid => L-Isoleucine. L-Isoleucine + 2-Oxoglutarate <=> (S)-3-Methyl-2-oxopentanoic acid + L-Glutamate (R02199, EC 2.6.1.42). Catalysed by branched-chain amino acid aminotransferase: SD421_12145.

[Leucine biosynthesis, 2-oxoisovalerate => 2-oxoisocaproate (module M00432, complete in this genome)]
1) 3-Methyl-2-oxobutanoic acid + Acetyl-CoA => alpha-Isopropylmalate. alpha-Isopropylmalate + CoA <=> Acetyl-CoA + 3-Methyl-2-oxobutanoic acid + H2O (R01213, EC 2.3.3.13). Catalysed by 2-isopropylmalate synthase: leuA (SD421_11490).
2) alpha-Isopropylmalate <=> (2R,3S)-3-Isopropylmalate. alpha-Isopropylmalate <=> 2-Isopropylmaleate + H2O (R03968, EC 4.2.1.33). Catalysed by 3-isopropylmalate/(R)-2-methylmalate dehydratase large subunit: leuC (SD421_07330); 3-isopropylmalate/(R)-2-methylmalate dehydratase small subunit: leuD (SD421_07315). Then: (2R,3S)-3-Isopropylmalate <=> 2-Isopropylmaleate + H2O (R04001, EC 4.2.1.33). Catalysed by 3-isopropylmalate/(R)-2-methylmalate dehydratase large subunit: leuC; 3-isopropylmalate/(R)-2-methylmalate dehydratase small subunit: leuD.
3) (2R,3S)-3-Isopropylmalate => 4-Methyl-2-oxopentanoate. (2R,3S)-3-Isopropylmalate + NAD+ <=> (2S)-2-Isopropyl-3-oxosuccinate + NADH + H+ (R04426, EC 1.1.1.85). Catalysed by 3-isopropylmalate dehydrogenase: leuB (SD421_08630). Then: 4-Methyl-2-oxopentanoate + CO2 <=> (2S)-2-Isopropyl-3-oxosuccinate (R01652). Non-enzymatic.

[Isoleucine biosynthesis, pyruvate => 2-oxobutanoate (module M00535, partly present)]
1) Pyruvate => (R)-2-Methylmalate. Reaction R07399. No gene is listed for this step.
2) (R)-2-Methylmalate => 2-Methylmaleate. (R)-2-Methylmalate <=> 2-Methylmaleate + H2O (R03896, EC 4.2.1.35). Catalysed by 3-isopropylmalate/(R)-2-methylmalate dehydratase large subunit: leuC; 3-isopropylmalate/(R)-2-methylmalate dehydratase small subunit: leuD.
3) 2-Methylmaleate => D-erythro-3-Methylmalate. 2-Methylmaleate + H2O <=> D-erythro-3-Methylmalate (R03898, EC 4.2.1.35). Catalysed by 3-isopropylmalate/(R)-2-methylmalate dehydratase large subunit: leuC; 3-isopropylmalate/(R)-2-methylmalate dehydratase small subunit: leuD.
4) D-erythro-3-Methylmalate => 2-Oxobutanoate. 2-Oxobutanoate + CO2 + NADH + H+ <=> D-erythro-3-Methylmalate + NAD+ (R00994, EC 1.1.1.85). Catalysed by 3-isopropylmalate dehydrogenase: leuB.

[Further reactions]
- L-Threonine => 2-Oxobutanoate. L-Threonine <=> 2-Oxobutanoate + Ammonia (R00996, EC 4.3.1.19). Catalysed by threonine dehydratase: SD421_08415, SD421_14090.
- 3-Methyl-2-oxobutanoic acid => L-Valine. L-Valine + H2O + NAD+ <=> 3-Methyl-2-oxobutanoic acid + Ammonia + NADH + H+ (R01434, EC 1.4.1.9). Catalysed by leucine dehydrogenase: SD421_12405.
- (S)-3-Methyl-2-oxopentanoic acid => L-Isoleucine. L-Isoleucine + NAD+ + H2O <=> (S)-3-Methyl-2-oxopentanoic acid + Ammonia + NADH + H+ (R02196, EC 1.4.1.9). Catalysed by leucine dehydrogenase: SD421_12405.
- L-Leucine <=> 4-Methyl-2-oxopentanoate. L-Leucine + H2O + NAD+ <=> 4-Methyl-2-oxopentanoate + Ammonia + NADH + H+ (R01088, EC 1.4.1.9). Catalysed by leucine dehydrogenase: SD421_12405.
- L-Leucine <=> 4-Methyl-2-oxopentanoate. L-Leucine + 2-Oxoglutarate <=> 4-Methyl-2-oxopentanoate + L-Glutamate (R01090, EC 2.6.1.42). Catalysed by branched-chain amino acid aminotransferase: SD421_12145.

[Compounds on the reference map, across all species]
Pyruvate; Acetyl-CoA; 2-Oxobutanoate; L-Leucine; 3-Methyl-2-oxobutanoic acid; L-Valine; L-Threonine; 4-Methyl-2-oxopentanoate; L-Isoleucine; (S)-3-Methyl-2-oxopentanoic acid; 2-Methylmaleate; alpha-Isopropylmalate; (R)-2-Methylmalate; 2-Isopropylmaleate; 3-Hydroxy-3-methyl-2-oxobutanoic acid; (2S)-2-Isopropyl-3-oxosuccinate; (R)-2,3-Dihydroxy-3-methylbutanoate; (2R,3S)-3-Isopropylmalate; (S)-2-Aceto-2-hydroxybutanoate; (R)-2,3-Dihydroxy-3-methylpentanoate; (S)-2-Acetolactate; D-erythro-3-Methylmalate; (R)-3-Hydroxy-3-methyl-2-oxopentanoate

[Modules complete in this genome]
- Valine/isoleucine biosynthesis, pyruvate => valine / 2-oxobutanoate => isoleucine (M00019)
- Isoleucine biosynthesis, threonine => 2-oxobutanoate => isoleucine (M00570)
- Leucine biosynthesis, 2-oxoisovalerate => 2-oxoisocaproate (M00432)

[Related pathways]
- Glycine, serine and threonine metabolism; Valine, leucine and isoleucine degradation; Pyruvate metabolism
